Glycolysis in Desulfolithobacter dissulfuricans GF1

Genome GCF_025998535.1 (Thermodesulfobacteriota); 11 of 18 orthologous groups present.

- Glk, Glucokinase (COG0837; EC 2.7.1.2): GF1_RS14425 (WP_267927252.1, 381 aa)
- Pgi, Glucose-6-phosphate isomerase (COG0166; EC 5.3.1.9): GF1_RS12850 (WP_267926951.1, 531 aa)
- PfkA, 6-phosphofructokinase, ATP- or PPi-dependent (COG0205; EC 2.7.1.11;EC 2.7.1.90): GF1_RS11920 (WP_267926777.1, 361 aa)
- RbsK, 6-phosphofructokinase, ribokinase family (COG0524; EC 2.7.1.11): GF1_RS05425 (WP_267928615.1, 295 aa)
- Fba, Fructose bisphosphate aldolase, class II (COG0191; EC 4.1.2.13): GF1_RS06565 (WP_267928826.1, 426 aa)
- TpiA, Triosephosphate isomerase (COG0149; EC 5.3.1.1): GF1_RS12915 (WP_267926963.1, 230 aa), GF1_RS13485 (WP_267927076.1, 251 aa)
- GapA, Glyceraldehyde-3-phosphate dehydrogenase (COG0057; EC 1.2.1.12): GF1_RS12635 (WP_267926907.1, 334 aa), GF1_RS13500 (WP_267927079.1, 406 aa)
- Pgk, 3-phosphoglycerate kinase (COG0126; EC 2.7.2.3): GF1_RS13490 (WP_267927077.1, 396 aa)
- ApgM, Phosphoglycerate mutase, BPG-independent, archaeal type (COG3635; EC 5.4.2.12): GF1_RS01065 (WP_267927777.1, 410 aa), GF1_RS15725 (WP_267927502.1, 444 aa)
- Eno, Enolase (COG0148; EC 4.2.1.11): GF1_RS05170 (WP_267928562.1, 431 aa)
- PykF, Pyruvate kinase (COG0469; EC 2.7.1.40): GF1_RS13660 (WP_267927106.1, 472 aa)
Not found in this genome: Hxk (COG5026), OxdD (COG2140), Pfk2 (COG4809), Fba1 (COG3588), FbaB (COG1830), GpmA (COG0588), GpmI (COG0696)
